Riboflavin biosynthesis in Halarchaeum grantii

Class: Cofactor biosynthesis. Proteins placed by automatic annotation (unreviewed entries).

Sub-pathway: 2-hydroxy-3-oxobutyl phosphate from D-ribulose 5-phosphate
Step 1 of 1: 3,4-dihydroxy-2-butanone-4-phosphate synthase (EC 4.1.99.12). Genes: GCM10009037_09440 (A0A830ETE8)
  D-ribulose 5-phosphate = (2S)-2-hydroxy-3-oxobutyl phosphate + formate + H(+) [RHEA:18457]

Sub-pathway: riboflavin from 2-hydroxy-3-oxobutyl phosphate and 5-amino-6-(D-ribitylamino)uracil
Step 1 of 2: 6,7-dimethyl-8-ribityllumazine synthase (EC 2.5.1.78). Genes: ribH (GCM10009037_13130, A0A830F8R5)
  (2S)-2-hydroxy-3-oxobutyl phosphate + 5-amino-6-(D-ribitylamino)uracil = 6,7-dimethyl-8-(1-D-ribityl)lumazine + phosphate + 2 H2O + H(+) [RHEA:26152]

Not placed at a step:
Member: 2,5-diamino-6-(ribosylamino)-4(3H)-pyrimidinone 5'-phosphate reductase (EC 1.1.1.302). Genes: GCM10009037_03510 (A0A830F694)
  2,5-diamino-6-(1-D-ribitylamino)pyrimidin-4(3H)-one 5'-phosphate + NADP(+) = 2,5-diamino-6-(1-D-ribosylamino)pyrimidin-4(3H)-one 5'-phosphate + NADPH + H(+) [RHEA:27278]
  2,5-diamino-6-(1-D-ribitylamino)pyrimidin-4(3H)-one 5'-phosphate + NAD(+) = 2,5-diamino-6-(1-D-ribosylamino)pyrimidin-4(3H)-one 5'-phosphate + NADH + H(+) [RHEA:27274]
